N(7)-methylguanine-tRNA biosynthesis in Cribrihabitans marinus

Class: tRNA modification. Proteins placed by automatic annotation (unreviewed entries).

Member: tRNA (guanine(46)-N(7))-methyltransferase (EC 2.1.1.33). Genes: trmB (SAMN05444007_10285, A0A1H6SS66)
  guanosine(46) in tRNA + S-adenosyl-L-methionine = N(7)-methylguanosine(46) in tRNA + S-adenosyl-L-homocysteine [RHEA:42708]
